MapMan bin: Protein biosynthesis > ribosome biogenesis > small ribosomal subunit (SSU) > SSU proteome > component eS19
Species: Arabidopsis thaliana
Database: MapMan bin assignment (MapMan store resource 532)
Identifier: 17.1.3.1.24
Parent bin: Protein biosynthesis > ribosome biogenesis > small ribosomal subunit (SSU) > SSU proteome

Genes assigned to this bin (3):
- AT3G02080 (Ribosomal protein S19e family protein)
- AT5G15520 (Ribosomal protein S19e family protein)
- AT5G61170 (Ribosomal protein S19e family protein)
